# Mismatch repair - Paraburkholderia xenovorans LB400
KEGG pathway bxb03430
Organism: Paraburkholderia xenovorans LB400 (Prokaryotes > Bacteria > Betaproteobacteria > Paraburkholderia)
Projected from a reference pathway through KEGG orthologs, so not all of it need apply to this organism.
Class: Genetic Information Processing > Replication and repair

Genes
- mutS (DR64_3775): DNA mismatch repair protein MutS [K03555]
- mutL (DR64_1611): DNA mismatch repair MutL family protein [K03572]
- DR64_3964: hypothetical protein [K03657; EC 5.6.2.4]
- DR64_3206: hypothetical protein [K03657; EC 5.6.2.4]
- DR64_3498: hypothetical protein [K03657; EC 5.6.2.4]
- xseA (DR64_2935): exodeoxyribonuclease VII, large subunit [K03601; EC 3.1.11.6]
- xseB (DR64_5158): exodeoxyribonuclease VII, small subunit [K03602; EC 3.1.11.6]
- recJ (DR64_3724): single-stranded-DNA-specific exonuclease RecJ [K07462; EC 3.1.-.-]
- DR64_3380: single-strand binding family protein [K03111]
- ssb (DR64_1782): single-stranded DNA-binding family protein [K03111]
- dnaE (DR64_993): DNA polymerase III, alpha subunit [K02337; EC 2.7.7.7]
- dnaN (DR64_2133): DNA polymerase III, beta subunit [K02338; EC 2.7.7.7]
- dnaX (DR64_65): DNA polymerase III, subunit gamma and tau [K02343; EC 2.7.7.7]
- holA (DR64_2751): DNA polymerase III, delta subunit [K02340; EC 2.7.7.7]
- holB (DR64_4411): DNA polymerase III, delta' subunit [K02341; EC 2.7.7.7]
- dnaQ (DR64_3408): DNA polymerase III, epsilon subunit [K02342; EC 2.7.7.7]
- DR64_3077: exonuclease, DNA polymerase III, epsilon subunit family domain protein [K02342; EC 2.7.7.7]
- DR64_1330: DNA polymerase III chi subunit, HolC family protein [K02339; EC 2.7.7.7]
- ligA (DR64_3841): DNA ligase, NAD-dependent [K01972; EC 6.5.1.2]
- DR64_7979: D12 class N6 adenine-specific DNA methyltransferase family protein [K06223; EC 2.1.1.72]
